A KEGG organism pathway
Organism: Serratia ureilytica (Prokaryotes > Bacteria > Enterobacteria > Serratia)
Genes are placed on KEGG's reference pathway by orthology. The organism may not use every step.

Reaction sequence 1:
1) D-Fructose 6-phosphate <=> D-Mannose 6-phosphate. D-Mannose 6-phosphate <=> D-Fructose 6-phosphate (R00772, EC 5.3.1.8). Catalysed by mannose-6-phosphate isomerase: manA (J0X03_12560).
2) D-Mannose 6-phosphate <=> D-Mannose 1-phosphate (R01818, EC 5.4.2.8). Catalysed by phosphomannomutase: cpsG (J0X03_15840).
3) D-Mannose 1-phosphate => GDP-mannose. GTP + D-Mannose 1-phosphate <=> Diphosphate + GDP-mannose (R00885, EC 2.7.7.13). Catalysed by mannose-1-phosphate guanylyltransferase: J0X03_15845.

Further reactions:
- D-Fructose => D-Fructose 6-phosphate. ATP + D-Fructose <=> ADP + D-Fructose 6-phosphate (R00760, EC 2.7.1.4). Catalysed by fructokinase: J0X03_03080, mak (J0X03_18980).
- D-Fructose 6-phosphate => D-Fructose 1,6-bisphosphate. ATP + D-Fructose 6-phosphate <=> ADP + D-Fructose 1,6-bisphosphate (R00756, EC 2.7.1.11). Catalysed by 6-phosphofructokinase 1: pfkA (J0X03_00330).
- D-Fructose 1,6-bisphosphate => D-Fructose 6-phosphate. D-Fructose 1,6-bisphosphate + H2O <=> D-Fructose 6-phosphate + Orthophosphate (R00762, EC 3.1.3.11). Catalysed by fructose-1,6-bisphosphatase II: glpX (J0X03_00370); fructose-1,6-bisphosphatase I: fbp (J0X03_21950).
- D-Fructose 1,6-bisphosphate <=> D-Glyceraldehyde 3-phosphate. D-Fructose 1,6-bisphosphate <=> Glycerone phosphate + D-Glyceraldehyde 3-phosphate (R01068, EC 4.1.2.13). Catalysed by fructose-bisphosphate aldolase, class II: fbaA (J0X03_03660); fructose-bisphosphate aldolase, class I: fbaB (J0X03_05525).
- D-Glyceraldehyde 3-phosphate <=> Glycerone phosphate (R01015, EC 5.3.1.1). Catalysed by triosephosphate isomerase (TIM): tpiA (J0X03_00340).
- D-Fructose 1-phosphate <=> Glycerone phosphate + D-Glyceraldehyde (R02568, EC 4.1.2.13). Catalysed by fructose-bisphosphate aldolase, class II: fbaA; fructose-bisphosphate aldolase, class I: fbaB.
- D-Fructose 1-phosphate => D-Fructose 1,6-bisphosphate. ATP + D-Fructose 1-phosphate <=> ADP + D-Fructose 1,6-bisphosphate (R13203, EC 2.7.1.56). Catalysed by 1-phosphofructokinase: fruK (J0X03_07380).
- D-Fructose => D-Fructose 1-phosphate. Protein N(pi)-phospho-L-histidine + D-Fructose <=> Protein histidine + D-Fructose 1-phosphate (R03232, EC 2.7.1.202). Catalysed by fructose PTS system EIIBC or EIIC component: fruA (J0X03_07385).
- D-Mannose => D-Mannose 6-phosphate. Protein N(pi)-phospho-L-histidine + D-Mannose <=> Protein histidine + D-Mannose 6-phosphate (R02630, EC 2.7.1.191). Catalysed by mannose PTS system EIIAB component: manX (J0X03_09805); mannose PTS system EIIC component: J0X03_09800; mannose PTS system EIID component: J0X03_09795.
- 2,4-Diketo-3-deoxy-L-fuconate => (S)-Lactate. 2,4-Diketo-3-deoxy-L-fuconate + H2O <=> (S)-Lactate + Pyruvate (R10691, EC 3.7.1.26). Catalysed by 2,4-didehydro-3-deoxy-L-rhamnonate hydrolase: J0X03_21010.
- D-Sorbitol => Sorbitol 6-phosphate. Protein N(pi)-phospho-L-histidine + D-Sorbitol <=> Protein histidine + Sorbitol 6-phosphate (R05820, EC 2.7.1.198). Catalysed by glucitol/sorbitol PTS system EIIA component: srlB (J0X03_05510); glucitol/sorbitol PTS system EIIB component: J0X03_05515; glucitol/sorbitol PTS system EIIC component: srlA (J0X03_05520).
- Sorbitol 6-phosphate <=> D-Fructose 6-phosphate. Sorbitol 6-phosphate + NAD+ <=> D-Fructose 6-phosphate + NADH + H+ (R07133, EC 1.1.1.140). Catalysed by sorbitol-6-phosphate 2-dehydrogenase: srlD (J0X03_05505).
- D-Allose => D-Allose 6-phosphate. ATP + D-Allose <=> ADP + D-Allose 6-phosphate (R03576, EC 2.7.1.55). Catalysed by allose kinase: alsK (J0X03_03850).
- D-Allose 6-phosphate <=> D-Allulose 6-phosphate (R09030, EC 5.3.1.6). Catalysed by ribose 5-phosphate isomerase B: rpiB (J0X03_06020).
- D-Allulose 6-phosphate <=> D-Fructose 6-phosphate (R09031, EC 5.1.3.-). Catalysed by D-allulose-6-phosphate 3-epimerase: J0X03_03845.
- L-Fucose => L-Fucono-1,5-lactone. L-Fucose + NAD+ <=> L-Fucono-1,5-lactone + NADH + H+ (R08926, EC 1.1.1.122). Catalysed by D-threo-aldose 1-dehydrogenase: J0X03_00845.
- L-Fucono-1,5-lactone => L-Fuconate. L-Fucono-1,5-lactone + H2O <=> L-Fuconate (R10689, EC 3.1.1.120). Catalysed by L-fucono-1,5-lactonase: J0X03_21000.
- L-Fuconate => 2-Dehydro-3-deoxy-L-fuconate. L-Fuconate <=> 2-Dehydro-3-deoxy-L-fuconate + H2O (R03688, EC 4.2.1.68). Catalysed by L-fuconate dehydratase: J0X03_21005.
- 2-Dehydro-3-deoxy-L-fuconate => 2,4-Diketo-3-deoxy-L-fuconate. 2-Dehydro-3-deoxy-L-fuconate + NAD+ <=> 2,4-Diketo-3-deoxy-L-fuconate + NADH + H+ (R10690, EC 1.1.1.434). Catalysed by 2-dehydro-3-deoxy-L-fuconate 4-dehydrogenase: J0X03_21015.
- alpha-L-Fucopyranose <=> beta-L-Fucopyranose (R10764, EC 5.1.3.29). Catalysed by L-fucose mutarotase: J0X03_08795.
- beta-L-Fucopyranose => L-Fucono-1,5-lactone. beta-L-Fucopyranose + NADP+ <=> L-Fucono-1,5-lactone + NADPH + H+ (R13105, EC 1.1.1.435). Catalysed by L-fucose dehydrogenase: J0X03_20995.
- D-Mannitol 1-phosphate <=> D-Fructose 6-phosphate. D-Mannitol 1-phosphate + NAD+ <=> D-Fructose 6-phosphate + NADH + H+ (R00758, EC 1.1.1.17). Catalysed by mannitol-1-phosphate 5-dehydrogenase: J0X03_23630.
- D-Mannitol 1-phosphate <=> Mannitol. D-Mannitol 1-phosphate + H2O <=> Mannitol + Orthophosphate (R02167, EC 3.1.3.22). Catalysed by mannitol-1-/sugar-/sorbitol-6-phosphatase: J0X03_06940; mannitol-1-/sugar-/sorbitol-6-/2-deoxyglucose-6-phosphatase: hxpB (J0X03_13260).
- Mannitol => D-Mannitol 1-phosphate. Protein N(pi)-phospho-L-histidine + Mannitol <=> Protein histidine + D-Mannitol 1-phosphate (R02704, EC 2.7.1.197). Catalysed by mannitol PTS system EIICBA or EIICB component: J0X03_23635.

Other genes on the map:
- J0X03_20990: L-rhamnose mutarotase [K29028; EC 5.1.3.29]

Name of this pathway: Fructose and mannose metabolism - Serratia ureilytica
KEGG pathway suri00051
Class: Metabolism > Carbohydrate metabolism

Modules complete in this genome:
- GDP-Man biosynthesis, Fru-6P => GDP-Man (M01000)
